NAD Metabolism in Pseudobacteroides cellulosolvens ATCC 35603 DSM 2933
Subsystem of EMBL GEMs Pseudobacteroides cellulosolvens ATCC 35603 DSM 2933, a genome-scale metabolic model of Pseudobacteroides cellulosolvens ATCC 35603 DSM 2933. It holds 5 reactions and 3 genes.
The model file names no subsystems; reactions are grouped by the subsystem or pathway that their identifiers have in BiGG, VMH, KEGG or MetaCyc, so a group may be only a fragment of its pathway.

- ATP + Deamino-NAD+ + L-Glutamine + H2O -> AMP + L-Glutamate + H+ + Nicotinamide adenine dinucleotide + Diphosphate in the cytosol. Nicotinate-mononucleotide adenylyltransferase (EC 6.3.5.1), encoded by WP_036941833.1.
- H2O + NMN -> Phosphate + N Ribosylnicotinamide C11H15N2O5 in the cytosol. Nicotinamide ribonucleotide phosphohydrolase (EC 3.1.3.5), encoded by WP_036946811.1.
- Phosphate + N Ribosylnicotinamide C11H15N2O5 <-> H+ + Nicotinamide + Alpha-D-Ribose 1-phosphate in the cytosol. Purine nucleoside phosphorylase (EC 2.4.2.1), encoded by WP_036944643.1.
- ATP + Nicotinate D-ribonucleoside -> ADP + H+ + Nicotinate D-ribonucleotide in the cytosol. Nicotinate D-ribonucleotide synthase (ATP) (EC 2.7.1.173), encoded by WP_036946811.1.
- H2O + Nicotinate D-ribonucleotide -> Phosphate + Nicotinate D-ribonucleoside in the cytosol. 5'-nucleotidase (EC 3.1.3.5), no gene assigned.